(R)-mevalonate biosynthesis in Coniosporium apollinis CBS 100218

Class: Metabolic intermediate biosynthesis. Proteins placed by automatic annotation (unreviewed entries).

Sub-pathway: (R)-mevalonate from acetyl-CoA
Step 3 of 3: hydroxymethylglutaryl-CoA reductase (NADPH) (EC 1.1.1.34). Genes: W97_06589 (R7Z079)
  (R)-mevalonate + 2 NADP(+) + CoA = (3S)-3-hydroxy-3-methylglutaryl-CoA + 2 NADPH + 2 H(+) [RHEA:15989]
